One subsystem of KBase model GCF_000403645.1, a genome-scale metabolic model of Salinarchaeum sp. Harcht-Bsk1: 19 reactions and 14 genes.
The model file names no subsystems; reactions are grouped by the subsystem or pathway that their identifiers have in BiGG, VMH, KEGG or MetaCyc, so a group may be only a fragment of its pathway.

- Butyryl-ACP + Malonyl-acyl-carrierprotein- -> CO2 + 3-Oxohexanoyl-[acp] + ACP in the cytosol. butyryl-[acyl-carrier protein]:malonyl-[acyl-carrier-protein] C-acyltransferase (decarboxylating) (EC 2.3.1.179, 2.3.1.180, 2.3.1.41), encoded by L593_RS06715.
- NADP + D-3-Hydroxyhexanoyl-[acp] <-> NADPH + 3-Oxohexanoyl-[acp] in the cytosol. (3R)-3-Hydroxyhexanoyl-[acyl-carrier-protein]:NADP+ oxidoreductase (EC 1.1.1.100, 2.3.1.85, 2.3.1.86), encoded by L593_RS00970 and L593_RS00395 and L593_RS01050 and L593_RS06430 and L593_RS01725 and L593_RS02055 and L593_RS05310 and L593_RS08565.
- Malonyl-acyl-carrierprotein- + Acetyl-ACP <-> CO2 + Acetoacetyl-ACP + ACP in the cytosol. Acyl-[acyl-carrier-protein]:malonyl-[acyl-carrier-protein] C-acyltransferase (decarboxylating) (EC 2.3.1.179, 2.3.1.180, 2.3.1.41), encoded by L593_RS06715.
- NADP + (R)-3-Hydroxybutanoyl-[acyl-carrier protein] <-> NADPH + Acetoacetyl-ACP in the cytosol. (3R)-3-Hydroxybutanoyl-[acyl-carrier protein]:NADP+ oxidoreductase (EC 1.1.1.100, 2.3.1.85, 2.3.1.86), encoded by L593_RS00970 and L593_RS00395 and L593_RS01050 and L593_RS06430 and L593_RS01725 and L593_RS02055 and L593_RS05310 and L593_RS08565.
- Acetyl-CoA + ACP <-> CoA + Acetyl-ACP in the cytosol. acetyl-CoA:[acyl-carrier-protein] S-acetyltransferase (EC 2.3.1.179, 2.3.1.180, 2.3.1.38), encoded by L593_RS06715.
- ocdca + ACP -> H2O + Octadecanoyl-ACP in the cytosol. fatty-acyl-ACP hydrolase (EC 3.1.2.14), no gene assigned.
- ATP + H2CO3 + Holo-[carboxylase] <-> ADP + Phosphate + H+ + Carboxybiotin-carboxyl-carrier protein in the cytosol. biotin-carboxyl-carrier-protein:carbon-dioxide ligase (ADP-forming) (EC 6.3.4.14), encoded by L593_RS09065 and L593_RS13475.
- H+ + Hexanoyl-ACP + Malonyl-acyl-carrierprotein- -> CO2 + 3-oxooctanoyl-acp + ACP in the cytosol. hexanoyl-[acyl-carrier protein]:malonyl-[acyl-carrier-protein] C-acyltransferase (decarboxylating) (EC 2.3.1.179, 2.3.1.180, 2.3.1.41), encoded by L593_RS06715.
- NADP + (R)-3-Hydroxyoctanoyl-[acyl-carrier protein] <-> NADPH + H+ + 3-oxooctanoyl-acp in the cytosol. (3R)-3-Hydroxyoctanoyl-[acyl-carrier-protein]:NADP+ oxidoreductase (EC 1.1.1.100, 2.3.1.85, 2.3.1.86), encoded by L593_RS00970 and L593_RS00395 and L593_RS01050 and L593_RS06430 and L593_RS01725 and L593_RS02055 and L593_RS05310 and L593_RS08565.
- Decanoyl-ACP + Malonyl-acyl-carrierprotein- -> CO2 + 3-oxododecanoyl-acp + ACP in the cytosol. Decanoyl-[acyl-carrier protein]:malonyl-[acyl-carrier-protein] C-acyltransferase (decarboxylating) (EC 2.3.1.179, 2.3.1.180, 2.3.1.41), encoded by L593_RS06715.
- NADP + D-3-Hydroxydodecanoyl-[acp] <-> NADPH + 3-oxododecanoyl-acp in the cytosol. (3R)-3-Hydroxydodecanoyl-[acyl-carrier-protein]:NADP+ oxidoreductase (EC 1.1.1.100, 2.3.1.85, 2.3.1.86), encoded by L593_RS00970 and L593_RS00395 and L593_RS06430 and L593_RS01050 and L593_RS01725 and L593_RS02055 and L593_RS05310 and L593_RS08565.
- Dodecanoyl-ACP + Malonyl-acyl-carrierprotein- -> CO2 + 3-oxotetradecanoyl-acp + ACP in the cytosol. dodecanoyl-[acyl-carrier-protein]:malonyl-[acyl-carrier-protein] C-acyltransferase (decarboxylating) (EC 2.3.1.179, 2.3.1.180, 2.3.1.41), encoded by L593_RS06715.
- NADP + HMA <-> NADPH + 3-oxotetradecanoyl-acp in the cytosol. (3R)-3-Hydroxytetradecanoyl-[acyl-carrier-protein]:NADP+ oxidoreductase (EC 1.1.1.100, 2.3.1.85, 2.3.1.86), encoded by L593_RS00970 and L593_RS00395 and L593_RS01050 and L593_RS06430 and L593_RS01725 and L593_RS02055 and L593_RS05310 and L593_RS08565.
- NADP + R-3-hydroxypalmitoyl-acyl-carrierprotein- <-> NADPH + 3-oxohexadecanoyl-acp in the cytosol. (3R)-3-Hydroxypalmitoyl-[acyl-carrier-protein]:NADP+ oxidoreductase (EC 1.1.1.100, 2.3.1.85, 2.3.1.86), encoded by L593_RS00970 and L593_RS00395 and L593_RS01050 and L593_RS06430 and L593_RS01725 and L593_RS02055 and L593_RS05310 and L593_RS08565.
- NADP + (R)-3-Hydroxydecanoyl-[acyl-carrier protein] <-> NADPH + H+ + 3-oxodecanoyl-acp in the cytosol. (3R)-3-Hydroxydecanoyl-[acyl-carrier-protein]:NADP+ oxidoreductase (EC 1.1.1.100, 2.3.1.85, 2.3.1.86), encoded by L593_RS00970 and L593_RS00395 and L593_RS01050 and L593_RS06430 and L593_RS01725 and L593_RS02055 and L593_RS05310 and L593_RS08565.
- ATP + CoA + hexadecenoate -> PPi + AMP + Hexadecenoyl-CoA in the cytosol. fatty-acid--CoA ligase (hexadecenoate), peroxisomal, encoded by L593_RS06670 and L593_RS10645 and L593_RS14525.
- ATP + CoA + Palmitate -> PPi + AMP + H+ + Palmitoyl-CoA in the cytosol. Palmitate:CoA ligase (AMP-forming) (EC 6.2.1.3), encoded by L593_RS06670 and L593_RS10645 and L593_RS14525.
- Myristoyl-ACP + Malonyl-acyl-carrierprotein- -> CO2 + 3-oxohexadecanoyl-acp + ACP in the cytosol. Tetradecanoyl-[acyl-carrier protein]:malonyl-[acyl-carrier-protein] C-acyltransferase (decarboxylating) (EC 2.3.1.179, 2.3.1.180, 2.3.1.41), encoded by L593_RS06715.
- Octanoyl-ACP + Malonyl-acyl-carrierprotein- -> CO2 + 3-oxodecanoyl-acp + ACP in the cytosol. Octanoyl-[acyl-carrier protein]:malonyl-[acyl-carrier-protein] C-acyltransferase (decarboxylating) (EC 2.3.1.179, 2.3.1.180, 2.3.1.41), encoded by L593_RS06715.

Genes: L593_RS06715, L593_RS09065, L593_RS13475, L593_RS00970, L593_RS00395, L593_RS01050, L593_RS06430, L593_RS01725, L593_RS02055, L593_RS05310, L593_RS08565, L593_RS06670, L593_RS10645, L593_RS14525

Subsystem: Fatty acid biosynthesis